DNA replication in Brucella gallinifaecis

Class: Genetic information processing. Proteins placed by automatic annotation (unreviewed entries).

Member: ribonucleoside-diphosphate reductase (EC 1.17.4.1). Genes: nrdF (FHY56_13395, A0A502BKT0), nrdE (FHY56_13400, A0A502BM68)
  a 2'-deoxyribonucleoside 5'-diphosphate + [thioredoxin]-disulfide + H2O = a ribonucleoside 5'-diphosphate + [thioredoxin]-dithiol [RHEA:23252]
